ZNF695: predicted functional interactions
Reactome functional interaction network. Organism: Homo sapiens.

- ZNF695 has a predicted functional interaction (classifier score) with ZNF587B (0.89), ZNF614 (0.88).